Organism: Cardamine hirsuta
Source: MapMan bin assignment (PLAZA 5.0)

Genes assigned to this bin (1):
- CARHR090130

MapMan bin: Protein homeostasis > ubiquitin-proteasome system > ubiquitin-fold protein conjugation > SUMO conjugation (sumoylation) > SUMO E3 ligase activities > E3 ligase (HPY2/NSE2)
Identifier: 19.2.2.2.4.2
Parent bin: Protein homeostasis > ubiquitin-proteasome system > ubiquitin-fold protein conjugation > SUMO conjugation (sumoylation) > SUMO E3 ligase activities
